Alpha-ribazole biosynthesis in Thermus filiformis

Class: Nucleoside biosynthesis. Proteins placed by automatic annotation (unreviewed entries).

Sub-pathway: alpha-ribazole from 5,6-dimethylbenzimidazole
Step 1 of 2: nicotinate-nucleotide--dimethylbenzimidazole phosphoribosyltransferase (EC 2.4.2.21). Genes: cobT (THFILI_01560, A0A0A2WN27)
  5,6-dimethylbenzimidazole + nicotinate beta-D-ribonucleotide = alpha-ribazole 5'-phosphate + nicotinate + H(+) [RHEA:11196]
